Peptidoglycan biosynthesis in Mesorhizobium atlanticum

Class: Cell wall biogenesis. Proteins placed by automatic annotation (unreviewed entries).

Member: D-alanine--D-alanine ligase (EC 6.3.2.4). Genes: ddl (DPM35_10235, A0A330GRX3), ddl (DPM35_04190, A0A330GZ47)
  2 D-alanine + ATP = D-alanyl-D-alanine + ADP + phosphate + H(+) [RHEA:11224]
Member: UDP-N-acetylmuramate dehydrogenase (EC 1.3.1.98). Genes: murB (DPM35_10230, A0A330GWM2)
  UDP-N-acetyl-alpha-D-muramate + NADP(+) = UDP-N-acetyl-3-O-(1-carboxyvinyl)-alpha-D-glucosamine + NADPH + H(+) [RHEA:12248]
Member: glutamate racemase (EC 5.1.1.3). Genes: murI (DPM35_13515, A0A330GUM8)
  L-glutamate = D-glutamate [RHEA:12813]
Member: UDP-N-acetylmuramoyl-L-alanine--D-glutamate ligase (EC 6.3.2.9). Genes: murD (DPM35_10210, A0A330GUI4)
  UDP-N-acetyl-alpha-D-muramoyl-L-alanine + D-glutamate + ATP = UDP-N-acetyl-alpha-D-muramoyl-L-alanyl-D-glutamate + ADP + phosphate + H(+) [RHEA:16429]
Member: UDP-N-acetylglucosamine 1-carboxyvinyltransferase (EC 2.5.1.7). Genes: murA (DPM35_31130, A0A330GHR8)
  phosphoenolpyruvate + UDP-N-acetyl-alpha-D-glucosamine = UDP-N-acetyl-3-O-(1-carboxyvinyl)-alpha-D-glucosamine + phosphate [RHEA:18681]
Member: UDP-N-acetylmuramate--L-alanine ligase (EC 6.3.2.8). Genes: murC (DPM35_10225, A0A330GSC3)
  UDP-N-acetyl-alpha-D-muramate + L-alanine + ATP = UDP-N-acetyl-alpha-D-muramoyl-L-alanine + ADP + phosphate + H(+) [RHEA:23372]
Member: UDP-N-acetylmuramoyl-L-alanyl-D-glutamate--2,6-diaminopimelate ligase (EC 6.3.2.13). Genes: murE (DPM35_10195, A0A330GSH8)
  UDP-N-acetyl-alpha-D-muramoyl-L-alanyl-D-glutamate + meso-2,6-diaminopimelate + ATP = UDP-N-acetyl-alpha-D-muramoyl-L-alanyl-gamma-D-glutamyl-meso-2,6-diaminopimelate + ADP + phosphate + H(+) [RHEA:23676]
Member: peptidoglycan glycosyltransferase (EC 2.4.99.28). Genes: DPM35_25705 (A0A330GKM4), mtgA (DPM35_23770, A0A330GMI6), DPM35_02735 (A0A330H2X6), pbpC (DPM35_09840, A0A330H446), DPM35_05550 (A0A330H4P4)
  [GlcNAc-(1->4)-Mur2Ac(oyl-L-Ala-gamma-D-Glu-L-Lys-D-Ala-D-Ala)](n)-di-trans,octa-cis-undecaprenyl diphosphate + beta-D-GlcNAc-(1->4)-Mur2Ac(oyl-L-Ala-gamma-D-Glu-L-Lys-D-Ala-D-Ala)-di-trans,octa-cis-undecaprenyl diphosphate = [GlcNAc-(1->4)-Mur2Ac(oyl-L-Ala-gamma-D-Glu-L-Lys-D-Ala-D-Ala)](n+1)-di-trans,octa-cis-undecaprenyl diphosphate + di-trans,octa-cis-undecaprenyl diphosphate + H(+) [RHEA:23708]
Member: UDP-N-acetylmuramoyl-tripeptide--D-alanyl-D-alanine ligase (EC 6.3.2.10). Genes: murF (DPM35_10200, A0A330GRV9)
  D-alanyl-D-alanine + UDP-N-acetyl-alpha-D-muramoyl-L-alanyl-gamma-D-glutamyl-meso-2,6-diaminopimelate + ATP = UDP-N-acetyl-alpha-D-muramoyl-L-alanyl-gamma-D-glutamyl-meso-2,6-diaminopimeloyl-D-alanyl-D-alanine + ADP + phosphate + H(+) [RHEA:28374]
Member: phospho-N-acetylmuramoyl-pentapeptide-transferase (EC 2.7.8.13). Genes: mraY (DPM35_10205, A0A330H2C3)
  UDP-N-acetyl-alpha-D-muramoyl-L-alanyl-gamma-D-glutamyl-meso-2,6-diaminopimeloyl-D-alanyl-D-alanine + di-trans,octa-cis-undecaprenyl phosphate = di-trans,octa-cis-undecaprenyl diphospho-N-acetyl-alpha-D-muramoyl-L-alanyl-D-glutamyl-meso-2,6-diaminopimeloyl-D-alanyl-D-alanine + UMP [RHEA:28386]
Member: undecaprenyldiphospho-muramoylpentapeptide beta-N-acetylglucosaminyltransferase (EC 2.4.1.227). Genes: murG (DPM35_10220, A0A330GSU4)
  di-trans,octa-cis-undecaprenyl diphospho-N-acetyl-alpha-D-muramoyl-L-alanyl-D-glutamyl-meso-2,6-diaminopimeloyl-D-alanyl-D-alanine + UDP-N-acetyl-alpha-D-glucosamine = di-trans,octa-cis-undecaprenyl diphospho-[N-acetyl-alpha-D-glucosaminyl-(1->4)]-N-acetyl-alpha-D-muramoyl-L-alanyl-D-glutamyl-meso-2,6-diaminopimeloyl-D-alanyl-D-alanine + UDP + H(+) [RHEA:31227]
Other members. Genes: DPM35_31425 (A0A330GEU3), DPM35_30995 (A0A330GG57), DPM35_25195 (A0A330GKD0), DPM35_23185 (A0A330GKZ8), DPM35_23055 (A0A330GLA9), DPM35_21225 (A0A330GMV2), DPM35_25875 (A0A330GNZ3), mviN (DPM35_15720, A0A330GQZ3), DPM35_15740 (A0A330GR87), DPM35_21435 (A0A330GS78), DPM35_21605 (A0A330GSF2), DPM35_16845 (A0A330GTW6), DPM35_11850 (A0A330GV91), DPM35_00625 (A0A330GZE0), DPM35_02830 (A0A330H0G5), DPM35_03360 (A0A330H8Y9)
